MapMan bin: Amino acid metabolism > amino acid racemization > PLP-dependent serine racemase
Species: Malus domestica
Database: MapMan bin assignment (PLAZA 5.0)
Identifier: 4.3.1
Parent bin: Amino acid metabolism > amino acid racemization

Genes assigned to this bin (1):
- MD06G1079200
